TCA cycle, glyoxylate bypass in Solimonas K1W22B-7

Genome GCF_003428335.1 (Gammaproteobacteria); 2 of 2 orthologous groups present.

- AceA, Isocitrate lyase (COG2224; EC 4.1.3.1): D0B54_RS11525 (WP_117291471.1, 436 aa)
- AceB, Malate synthase (COG2225; EC 2.3.3.9): D0B54_RS11520 (WP_117291470.1, 528 aa)
